Protoheme biosynthesis in Callorhinus ursinus

Class: Porphyrin-containing compound metabolism. Proteins placed by automatic annotation (unreviewed entries).

Sub-pathway: protoheme from protoporphyrin-IX
Step 1 of 1: protoporphyrin ferrochelatase (EC 4.98.1.1). Genes: FECH (A0A3Q7Q6Y5)
  heme b + 2 H(+) = protoporphyrin IX + Fe(2+) [RHEA:22584]
